A KEGG organism pathway
Organism: Burkholderia stabilis (Prokaryotes > Bacteria > Betaproteobacteria > Burkholderia)
Derived from the reference map by orthology, which does not show that the pathway is active here.

## Reactions
3-Hydroxy-3-(4-methylpent-3-en-1-yl)glutaryl-CoA => 7-Methyl-3-oxo-6-octenoyl-CoA. 3-Hydroxy-3-(4-methylpent-3-en-1-yl)glutaryl-CoA <=> 7-Methyl-3-oxo-6-octenoyl-CoA + Acetate (R08090, EC 4.1.3.4). Catalysed by hydroxymethylglutaryl-CoA lyase: BBJ41_13820, BBJ41_03545.
7-Methyl-3-oxo-6-octenoyl-CoA => 5-Methylhex-4-enoyl-CoA. 7-Methyl-3-oxo-6-octenoyl-CoA + CoA <=> 5-Methylhex-4-enoyl-CoA + Acetyl-CoA (R08091, EC 2.3.1.16). Catalysed by acetyl-CoA acyltransferase: BBJ41_15180.
(2E)-5-Methylhexa-2,4-dienoyl-CoA => 3-Hydroxy-5-methylhex-4-enoyl-CoA. (2E)-5-Methylhexa-2,4-dienoyl-CoA + H2O <=> 3-Hydroxy-5-methylhex-4-enoyl-CoA (R08093, EC 4.2.1.17). Catalysed by enoyl-CoA hydratase: BBJ41_12480.
5-Methyl-3-oxo-4-hexenoyl-CoA => 3-Methylcrotonyl-CoA. 5-Methyl-3-oxo-4-hexenoyl-CoA + CoA <=> 3-Methylcrotonyl-CoA + Acetyl-CoA (R08095, EC 2.3.1.16). Catalysed by acetyl-CoA acyltransferase: BBJ41_15180.
cis-2-Methyl-5-isopropylhexa-2,5-dienoyl-CoA => 3-Hydroxy-2,6-dimethyl-5-methylene-heptanoyl-CoA. cis-2-Methyl-5-isopropylhexa-2,5-dienoyl-CoA + H2O <=> 3-Hydroxy-2,6-dimethyl-5-methylene-heptanoyl-CoA (R06411, EC 4.2.1.17). Catalysed by enoyl-CoA hydratase: BBJ41_12480.
trans-2-Methyl-5-isopropylhexa-2,5-dienoyl-CoA => 3-Hydroxy-2,6-dimethyl-5-methylene-heptanoyl-CoA. trans-2-Methyl-5-isopropylhexa-2,5-dienoyl-CoA + H2O <=> 3-Hydroxy-2,6-dimethyl-5-methylene-heptanoyl-CoA (R06412, EC 4.2.1.17). Catalysed by enoyl-CoA hydratase: BBJ41_12480.

Name of this pathway: Pinene, camphor and geraniol degradation - Burkholderia stabilis
KEGG pathway bstl00907
Class: Metabolism > Metabolism of terpenoids and polyketides
